Peptidoglycan recycling in Paraburkholderia silviterrae

Class: Cell wall biogenesis. Proteins placed by automatic annotation (unreviewed entries).

Member: anhydro-N-acetylmuramic acid kinase (EC 2.7.1.170). Genes: anmK (EYW47_18280, A0A4R5M8Z9)
  1,6-anhydro-N-acetyl-beta-muramate + ATP + H2O = N-acetyl-D-muramate 6-phosphate + ADP + H(+) [RHEA:24952]
Member: UDP-N-acetylmuramate L-alanyl-gamma-D-glutamyl-meso-2,6-diaminoheptanedioate ligase (EC 6.3.2.45). Genes: mpl (EYW47_34000, A0A4R5M0L4)
  UDP-N-acetyl-alpha-D-muramate + L-alanyl-gamma-D-glutamyl-meso-2,6-diaminopimelate + ATP = UDP-N-acetyl-alpha-D-muramoyl-L-alanyl-gamma-D-glutamyl-meso-2,6-diaminopimelate + ADP + phosphate + H(+) [RHEA:29563]
Other members. Genes: nagZ (EYW47_10195, A0A4R5MEF1)
